Organism: Marchantia polymorpha
Source: MapMan bin assignment (MapMan store resource 538)

Genes assigned to this bin (1):
- mapoly0028s0135

MapMan bin: Protein translocation > nucleus > nucleocytoplasmic transport > RAN GTPase cycle > Ran-activation accessory protein (RanBP1)
Identifier: 23.5.2.3.3
Parent bin: Protein translocation > nucleus > nucleocytoplasmic transport > RAN GTPase cycle
